superpathway of carotenoid biosynthesis in plants

Organism: Arabidopsis lyrata
Source: AlyrataCyc enzyme list, placed on PMN pathways by enzyme name (computationally predicted pathway/genome database)

Steps:
[trans-lycopene biosynthesis II (oxygenic phototrophs and green sulfur bacteria)]
1. 2 geranylgeranyl diphosphate => prephytoene diphosphate + diphosphate (EC 2.5.1.32; 2.5.1.32-RXN)
   no enzyme is linked to this step in the database
2. prephytoene diphosphate => 15-cis-phytoene + diphosphate (EC 2.5.1.32; RXNARA-8002)
   no enzyme is linked to this step in the database
3. 15-cis-phytoene + a plastoquinone => 15,9'-di-cis-phytofluene + a plastoquinol (RXN-12243)
   enzyme: 15-cis phytoene desaturase, encoded by AL7G42150, AL3G20750
4. 15,9'-di-cis-phytofluene + a plastoquinone => 9,15,9'-tri-cis-ζ-carotene + a plastoquinol (RXN-12244)
   enzyme: 15-cis phytoene desaturase, encoded by AL7G42150, AL3G20750
5. 9,15,9'-tri-cis-ζ-carotene <=> 9,9'-di-cis-ζ-carotene (EC 5.2.1.12; RXN-11354; spontaneous)
   enzyme: zeta-carotene isomerase, encoded by AL1G21760
6. 9,9'-di-cis-ζ-carotene + an electron-transfer quinone => 7,9,9'-cis-neurosporene + an electron-transfer quinol (RXN-11356)
   enzyme: zeta-carotene desaturase, encoded by AL3G15160
7. 7,9,9'-cis-neurosporene + an electron-transfer quinone => prolycopene + an electron-transfer quinol (RXN-11357)
   no enzyme is linked to this step in the database
8. prolycopene => all-trans-lycopene (EC 5.2.1.13; RXN-8042)
   enzyme: prolycopene isomerase, encoded by AL1G16820, AL1G67520
[β-carotene biosynthesis]
9. all-trans-lycopene => γ-carotene (EC 5.5.1.19; RXN1F-150)
10. γ-carotene => β-carotene (EC 5.5.1.19; RXN1F-151)
[zeaxanthin biosynthesis]
11. β-carotene + dioxygen + 2 reduced ferredoxin [iron-sulfur] cluster + 2 H+ => β-cryptoxanthin + H2O + 2 oxidized ferredoxin [iron-sulfur] cluster (EC 1.14.99.-; RXN-8025)
   enzyme: Beta-carotene 3-hydroxylase, encoded by AL7G27380, AL8G27050
12. β-cryptoxanthin + dioxygen + 2 reduced ferredoxin [iron-sulfur] cluster + 2 H+ => zeaxanthin + H2O + 2 oxidized ferredoxin [iron-sulfur] cluster (EC 1.14.99.-; RXN-8026)
   no enzyme is linked to this step in the database
[violaxanthin, antheraxanthin and zeaxanthin interconversion]
13. H+ + antheraxanthin + L-ascorbate => zeaxanthin + dehydroascorbate + H2O (EC 1.10.99.3; RXN-7985)
   enzyme: violaxanthin de-epoxidase, encoded by AL4G11170, AL1G18980
   follows step 14
14. zeaxanthin + 2 reduced ferredoxin [iron-sulfur] cluster + 2 H+ + dioxygen => antheraxanthin + 2 oxidized ferredoxin [iron-sulfur] cluster + H2O (EC 1.14.13.90; RXN-7978)
   enzyme: zeaxanthin epoxidase, encoded by AL4G10720, AL8G44330
15. H+ + violaxanthin + L-ascorbate => antheraxanthin + dehydroascorbate + H2O (EC 1.10.99.3; RXN-7984)
   enzyme: violaxanthin de-epoxidase, encoded by AL4G11170, AL1G18980
   follows step 16
16. antheraxanthin + 2 reduced ferredoxin [iron-sulfur] cluster + 2 H+ + dioxygen => violaxanthin + 2 oxidized ferredoxin [iron-sulfur] cluster + H2O (EC 1.14.13.90; RXN-7979)
   enzyme: antheraxanthin epoxidase, encoded by AL4G10720, AL8G44330
   follows step 14
[α-carotene biosynthesis]
17. all-trans-lycopene => δ-carotene (EC 5.5.1.18; RXN1F-147)
[lutein biosynthesis]
18. δ-carotene => α-carotene (EC 5.5.1.19; RXN1F-148)
19. H+ + α-carotene + NADPH + dioxygen => zeinoxanthin + NADP+ + H2O (EC 1.14.99; RXN-5961)
20. zeinoxanthin + a reduced [NADPH-hemoprotein reductase] + dioxygen => lutein + an oxidized [NADPH-hemoprotein reductase] + H2O (EC 1.14.14.158; RXN-5962)

Genes (12): AL7G42150, AL3G20750, AL1G21760, AL3G15160, AL1G16820, AL1G67520, AL7G27380, AL8G27050, AL4G11170, AL1G18980, AL4G10720, AL8G44330

Identifier: CAROTENOID-PWY
Pathway class: Carotenoid Biosynthesis
Sub-pathways: violaxanthin, antheraxanthin and zeaxanthin interconversion; trans-lycopene biosynthesis II (oxygenic phototrophs and green sulfur bacteria); zeaxanthin biosynthesis
Linked pathways: geranylgeranyl diphosphate -> geranylgeranyl diphosphate biosynthesis; δ-carotene -> lactucaxanthin biosynthesis; trans-neoxanthin -> abscisic acid biosynthesis
Evidence in the reference record: computational

Summary (from the reference record of this pathway):
General information: Carotenoids with cyclic ends are integral constituents of plants, algae and cyanobacteria photosynthetic reaction centers. Animals, including humans, cannot synthesize carotenoids, although they are an essential source of retinoids and vitamin A. These isoprenoids pigments are lipid-soluble and are involved in a variety of functions including: protection against photooxidative stress through energy-dissipation of excess light absorbed by the antenna pigments; light-harvest for photosynthesis; the prominent lutein, as well as zeaxanthin, are involved in the reduction of cataract and macular degeneration; others are exploited as coloring agents in flowers and fruits to attract pollinators (and in industry as food colorant) and agents of seed dispersal; finally they are precursors for the plant growth hormone abscisic acid and vitamin A (for a succinct review of the applications of carotenoids, see [PMID 15012246]). Carotenoids are C40 isoprenoids which consist of eight isoprene units and can be divided in two major groups: carotene and xanthophylls. Carotenes are linear or cyclized hydrocarbons such as lycopene, α-carotene and β-carotene. Xanthophylls are oxygenated derivatives (epoxy, keto or hydroxyl groups) of carotenes; for example: lutein, zeaxanthin. The carotenoid composition varies from species to species; the concentration and composition of xanthophylls are affected by light intensity and the accumulation of specific carotenoids in fruit and flower chromoplasts is a highly, developmentally regulated process [PMID 12232210, 8485401]. Important carotenoids variations are observed during fruit ripening (for review, see [PMID 10205893]). Higher plant chloroplasts typically accumulate lutein, β-carotene, violaxanthin and neoxanthin in the thylakoid membrane-bound photosystems [PMID 1885603]. β-Carotene is generally found in the reaction center where it plays a critical photoprotective role by quenching triplet chlorophyll and singlet oxygen, and can undergo rapid degradation during photooxidation. Adjacent to the reaction centers, in the core complex proteins, β-carotene and lutein can be found [PMID 1885603, 8444169]. Finally, the surrounding antenna complexes contain xanthophylls (lutein, violaxanthin and neoxanthin) [PMID 1885603, 8444169]. In the chromoplasts of ripening fruits and flower petals, and in the chloroplasts of senescing leaves, the carotenoids are found in membranes or in oil bodies or other structures within the stroma. This pathway: The carotenoid pigments are synthesized in the plastids of plants where it is derived from the pathways of isoprenoid biosynthesis (for review, see [PMID 15012246]). More specifically, the first committed step of carotenoid biosynthesis is that of the formation of phytoene from geranylgeranyl diphosphate, obtained from the superpathway of geranylgeranyl diphosphate biosynthesis II (via MEP). This conversion is in fact a two-step reaction catalyzed by the enzyme phytoene synthase. Phytoene then undergoes a series of four desaturation reactions leading to the formation of all-trans-lycopene via all-trans phytofluene, all-trans-ζ-carotene, all-trans neurosporene. Although the desaturation steps use all-trans compounds in bacteria, plants accumulate small amounts of cis-carotenes indicative of additional cis-to-trans isomerization steps (see note below). An important branch-point in the biosynthesis of carotenoids lies in the cyclization of the linear, pink all-trans-lycopene into carotenes with all-β-, all-ε- or mixed β and ε rings. Carotenoids with two ε rings are, however, rarely observed in plants and algae, and, when detected, are usually found in trace amounts; lettuce is a rare example of plants known to accumulate substantial amounts of bicyclic ε ring carotenoids (see lactucaxanthin biosynthesis). The cyclization reaction are catalyzed by lycopene β- or ε-cyclases. These cyclases all share an amino acid sequence signature that is conserved in those enzymes and binds dinucleotides such as FAD and NADP [PMID 8837512], but otherwise share little resemblance. The formation of α-carotene from lycopene is likely to proceed by the addition of a β-ring to δ-carotene. The alternative route (addition of an ε-ring to γ-carotene) appears unlikely as the ε-cyclase does not seem to be able to add a second ε ring to the monocyclic δ-carotene [PMID 8837512]. Finally, the carotenes are oxygenated in various ways (hydroxylation, epoxydation, de-epoxidation) to form xanthophylls which comprise most of the carotenoid pigments in the thylakoid membrane of plants. Hydroxylations play an important role in the oxygenation of carotenes and are catalyzed by hydroxylases acting specifically onto β or ε rings. It has been postulated that the regulation of ε-cyclase, possibly through control of gene expression, determines xanthophylls composition in leaves and other plant tissues, since its products (δ-carotene) is destined to the α-carotene branch [PMID 10205893]. In photosynthetic tissues, carotenoids generally occur as their stable trans configuration. For neoxanthin, however, it would appear that the 9'-cis isomer: 9'-cis-neoxanthin, is favored in photosynthetic tissues, while trans-neoxanthin preferentially accumulates in non-photosynthetic plant tissues or plants grown in the dark or under low light conditions [PMID 11029576]. It has been postulated that a Δ9'-neoxanthin isomerase may exist in spinach [PMID 10725601]; moreover, while both isomers were detected during the characterization of the tomato neoxanthin synthase, the authors deemed the isomerization unlikely to be due to the activity of the enzyme per se [PMID 11029576]. Important note on cis-to-trans isomerization for plants carotenoid biosynthesis: The carotenoid biosynthesis pathway is shown here with all its compounds in their trans configuration. Recent data suggests, however, that carotenoid biosynthesis in plants proceeds via the cis-to-trans isomerization of various carotenes during the desaturation process [PMID 11884678, 11884677, 15557094]. A number of plant enzyme with carotenoid isomerase activity have been described that can catalyze various cis-to-trans isomerization reactions exemplified by: prolycopene => all-trans-lycopene.
